Polyketide sugar unit biosynthesis - Arcanobacterium haemolyticum
KEGG pathway ahe00523
Organism: Arcanobacterium haemolyticum (Prokaryotes > Bacteria > Actinomycetota > Arcanobacterium)
The steps and any description are KEGG's general ones. This genome's genes are matched to them by orthology.
Class: Metabolism > Metabolism of terpenoids and polyketides

[dTDP-L-Rha biosynthesis, Glc-1P => dTDP-L-Rha (module M00793, complete in this genome)]
1) D-Glucose 1-phosphate => dTDP-glucose. dTTP + D-Glucose 1-phosphate <=> Diphosphate + dTDP-glucose (R02328, EC 2.7.7.24). Catalysed by glucose-1-phosphate thymidylyltransferase: Arch_0093.
2) dTDP-glucose => dTDP-4-oxo-6-deoxy-D-glucose. dTDP-glucose <=> dTDP-4-oxo-6-deoxy-D-glucose + H2O (R06513, EC 4.2.1.46). Catalysed by dTDP-glucose 4,6-dehydratase: Arch_0067.
3) dTDP-4-oxo-6-deoxy-D-glucose <=> dTDP-4-dehydro-beta-L-rhamnose (R06514, EC 5.1.3.13). Catalysed by dTDP-4-dehydrorhamnose 3,5-epimerase: Arch_0089.
4) dTDP-4-dehydro-beta-L-rhamnose => dTDP-L-rhamnose. dTDP-L-rhamnose + NADP+ <=> dTDP-4-dehydro-beta-L-rhamnose + NADPH + H+ (R02777, EC 1.1.1.133). Catalysed by dTDP-4-dehydrorhamnose reductase: Arch_0086.

[Modules complete in this genome]
dTDP-L-Rha biosynthesis, Glc-1P => dTDP-L-Rha (M00793)
